Organism: Nocardioides albidus. Proteins placed by automatic annotation (unreviewed entries).

Sub-pathway: NH(3) and pyruvate from L-alanine
Step 1 of 1: alanine dehydrogenase (EC 1.4.1.1). Genes: ald (FHP29_00620, A0A5C4WRV5)
  L-alanine + NAD(+) + H2O = pyruvate + NH4(+) + NADH + H(+) [RHEA:18405]

Pathway: L-alanine degradation via dehydrogenase pathway (amino-acid degradation) in Nocardioides albidus.
